Pyruvate metabolism in Yersinia bercovieri ATCC 43970
Subsystem of AGORA2 Yersinia bercovieri ATCC 43970, a genome-scale metabolic model of Yersinia bercovieri ATCC 43970, version 2.01. It holds 21 reactions and 30 genes.

reaction | equation | compartment | EC | gene rule | PMID
AKGS: 2-Oxogluterate synthase | CO2 + NADH + Succinyl-CoA -> 2-Oxoglutarate + CoA + NAD+ | cytosol | 1.2.4.2, 1.8.1.4, 2.3.1.61 | 349968.3.peg.3203 or 349968.3.peg.3204 | -
ALCD19: alcohol dehydrogenase (glycerol) | D-Glyceraldehyde + H+ + NADH <-> Glycerol + NAD+ | cytosol | 1.1.1.1 | g.1013.peg.1324 or g.1013.peg.2506 or g.1013.peg.3519 | -
DHAPT: Dihydroxyacetone phosphotransferase | glycerone + Phosphoenolpyruvate -> Dihydroxyacetone phosphate + Pyruvate | cytosol | 2.7.1.121 | g.1013.peg.1084 or g.1013.peg.1084 or g.1013.peg.1084 or g.1013.peg.1244 or g.1013.peg.1084 or g.1013.peg.1639 | -
MGSA: Methylglyoxal Synthase | Dihydroxyacetone phosphate -> methylglyoxal + phosphate | cytosol | 4.2.3.3 | g.1013.peg.3257 | -
LGTHL: Lactoylglutathione Lyase | Reduced glutathione + methylglyoxal -> (R)-S-lactoylglutathionate(1-) | cytosol | 4.4.1.5 | g.1013.peg.3702 | -
GLYOX: Hydroxyacylglutathione Hydrolase | H2O + (R)-S-lactoylglutathionate(1-) -> Reduced glutathione + H+ + D-lactate | cytosol | 3.1.2.6 | g.1013.peg.1396 | -
D_LACD: D-Lactate dehydrogenase irreversible | 2 Ferricytochrome c + D-lactate -> 2 Ferrocytochrome C + 2 H+ + Pyruvate | cytosol | 1.1.2.4, 1.1.2.5 | g.1013.peg.464 or g.1013.peg.456 | -
LDH_D: D-Lactate Dehydrogenase | D-lactate + NAD+ <-> H+ + NADH + Pyruvate | cytosol | 1.1.1.28 | (g.1013.peg.456 or g.1013.peg.464) or (g.1013.peg.456 or g.1013.peg.464) | -
PFL: pyruvate formate lyase | CoA + Pyruvate -> Acetyl-CoA + Formate | cytosol | 2.3.1.54 | (g.1013.peg.125 or g.1013.peg.129 or g.1013.peg.939) or (g.1013.peg.13 or g.1013.peg.589) | -
ACALD: acetaldehyde dehydrogenase (acetylating) | Acetaldehyde + CoA + NAD+ <-> Acetyl-CoA + H+ + NADH | cytosol | 1.2.1.10 | g.1013.peg.2506 | -
ACCOACL: Acetyl-CoA:carbon-dioxide ligase (ADP-forming) | Acetyl-CoA + Carboxybiotin-carboxyl-carrier protein -> Holocarboxylase (biotin covalent bound to Lys residue of apoC) + Malonyl-CoA | cytosol | 6.4.1.2 | g.1013.peg.1989 and g.1013.peg.1528 | -
POR4: Pyruvate-flavodoxin oxidoreductase (EC 1.2.7.-) | Acetyl-CoA + CO2 + Reduced ferredoxin <-> CoA + Oxidized ferredoxin + H+ + Pyruvate | cytosol | 1.2.7.1 | g.1013.peg.138 | -
POX: pyruvate oxidase | H2O + Pyruvate + Ubiquinone-8 -> Acetate + CO2 + Ubiquinol-8 | cytosol | 1.2.2.2 | g.1013.peg.108 | -
ACKr: acetate kinase | Acetate + ATP <-> Acetyl phosphate + ADP | cytosol | 2.7.2.1 | g.1013.peg.2520 | -
ACYP_2: acylphosphatase (2) | Acetyl phosphate + H2O -> Acetate + H+ + phosphate | cytosol | 3.6.1.7 | g.1013.peg.3092 | -
PTAr: phosphotransacetylase | Acetyl-CoA + phosphate <-> Acetyl phosphate + CoA | cytosol | 2.3.1.8 | g.1013.peg.2674 | -
LDH_D2: D-lactate dehydrogenase | D-lactate + Ubiquinone-8 -> Pyruvate + Ubiquinol-8 | cytosol | 1.1.2.4 | g.1013.peg.456 or g.1013.peg.464 | -
LACL: S lactate acetaldehyde lyase formate forming | L-lactate -> Acetaldehyde + Formate | cytosol | - | g.1013.peg.3672 or g.1013.peg.1584 | -
LCAR2: Lactaldehyde reductase (glycolaldehyde) | glycolaldehyde + H+ + NADH <-> 1,2-Ethanediol + NAD+ | cytosol | - | g.1013.peg.72 | -
ME2: Malic Enzyme (NADP) | L-malate + NADP+ -> CO2 + NADPH + Pyruvate | cytosol | 1.1.1.40 | g.1013.peg.3794 | -
PPC: phosphoenolpyruvate carboxylase | CO2 + H2O + Phosphoenolpyruvate -> H+ + Oxaloacetate + phosphate | cytosol | 4.1.1.31 | g.1013.peg.1979 | -

Genes: g.1013.peg.2506, g.1013.peg.1989, g.1013.peg.1528, g.1013.peg.2520, g.1013.peg.3092, 349968.3.peg.3203, 349968.3.peg.3204, g.1013.peg.1324, g.1013.peg.3519, g.1013.peg.1084, g.1013.peg.1244, g.1013.peg.1639, g.1013.peg.464, g.1013.peg.456, g.1013.peg.1396, g.1013.peg.3672, g.1013.peg.1584, g.1013.peg.72, g.1013.peg.3702, g.1013.peg.3794, g.1013.peg.3257, g.1013.peg.125, g.1013.peg.129, g.1013.peg.939, g.1013.peg.13, g.1013.peg.589, g.1013.peg.138, g.1013.peg.108, g.1013.peg.1979, g.1013.peg.2674